A KEGG organism pathway
Organism: Celeribacter indicus (Prokaryotes > Bacteria > Alphaproteobacteria > Celeribacter)
Derived from the reference map by orthology, which does not show that the pathway is active here.

Reactions:
* 2,3-Dihydroxybenzoate => Enterochelin. 6 ATP + 3 2,3-Dihydroxybenzoate + 3 L-Serine <=> Enterochelin + 6 AMP + 6 Diphosphate (R07644, EC 6.3.2.14). Catalysed by enterobactin synthetase component D / holo-[acyl-carrier protein] synthase: P73_3976; 2,3-dihydroxybenzoate---[aryl-carrier protein] ligase: P73_2109; L-serine---[L-seryl-carrier protein] ligase: entF (P73_2107).
* Isochorismate => Salicylate. Isochorismate <=> Salicylate + Pyruvate (R06602, EC 4.2.99.21). Catalysed by isochorismate pyruvate lyase: P73_1201.

Name of this pathway: Biosynthesis of siderophore group nonribosomal peptides - Celeribacter indicus
KEGG pathway cid01053
Class: Metabolism > Metabolism of terpenoids and polyketides
